Polypeptide chain elongation in Polaribacter aquimarinus

Class: Protein biosynthesis. Proteins placed by automatic annotation (unreviewed entries).

Other members. Genes: efp (DIS07_13075, A0A2U2J7L9)
